MapMan bin: RNA biosynthesis > organelle machinery > RNA polymerase activities > plastid-encoded RNA polymerase (PEP) complex > core components > core component RpoC2
Species: Manihot esculenta
Database: MapMan bin assignment (MapMan store resource 540)
Identifier: 15.6.1.2.1.4
Parent bin: RNA biosynthesis > organelle machinery > RNA polymerase activities > plastid-encoded RNA polymerase (PEP) complex > core components

Genes assigned to this bin (1):
- rpoC2 (RNA polymerase beta'' subunit)
